L-methionine biosynthesis via de novo pathway in Gracilariopsis chorda

Class: Amino-acid biosynthesis. Proteins placed by automatic annotation (unreviewed entries).

Sub-pathway: L-homoserine from L-aspartate
Step 1 of 3: aspartate kinase (EC 2.7.2.4). Genes: BWQ96_04381 (A0A2V3IUQ0)
  L-aspartate + ATP = 4-phospho-L-aspartate + ADP [RHEA:23776]
Step 1 of 3: aspartate kinase (EC 2.7.2.4); homoserine dehydrogenase (EC 1.1.1.3). Genes: BWQ96_09445 (A0A2V3IFI9)
  L-aspartate + ATP = 4-phospho-L-aspartate + ADP [RHEA:23776]
  L-homoserine + NADP(+) = L-aspartate 4-semialdehyde + NADPH + H(+) [RHEA:15761]
Step 2 of 3: aspartate-semialdehyde dehydrogenase (EC 1.2.1.11). Genes: BWQ96_05645 (A0A2V3IR32)
  L-aspartate 4-semialdehyde + phosphate + NADP(+) = 4-phospho-L-aspartate + NADPH + H(+) [RHEA:24284]

Sub-pathway: L-methionine from L-homocysteine (MetH route)
Step 1 of 1: methionine synthase (EC 2.1.1.13). Genes: BWQ96_06249 (A0A2V3IPK5)
  (6S)-5-methyl-5,6,7,8-tetrahydrofolate + L-homocysteine = (6S)-5,6,7,8-tetrahydrofolate + L-methionine [RHEA:11172]

Not placed at a step:
Other members. Genes: BWQ96_02739 (A0A2V3IZ31)
